Organism: Pseudogemmobacter humi. Proteins placed by automatic annotation (unreviewed entries).

Member: ribonucleoside-diphosphate reductase (EC 1.17.4.1). Genes: nrdF2 (XINFAN_02202, A0A3P5WZS8), nrdE (XINFAN_02201, A0A3P5X3H4)
  a 2'-deoxyribonucleoside 5'-diphosphate + [thioredoxin]-disulfide + H2O = a ribonucleoside 5'-diphosphate + [thioredoxin]-dithiol [RHEA:23252]

Pathway: DNA replication (genetic information processing) in Pseudogemmobacter humi.
